One subsystem of EMBL GEMs Roseivivax atlanticus 22II s10s, a genome-scale metabolic model of Roseivivax atlanticus 22II s10s: 3 reactions and 2 genes.
The model file names no subsystems; reactions are grouped by the subsystem or pathway that their identifiers have in BiGG, VMH, KEGG or MetaCyc, so a group may be only a fragment of its pathway.

reaction | equation | compartment | EC | gene rule | PMID
2 Methylprop 2 enoyl CoA  2 Methylbut 2 enoyl CoA | H2O + Trans-2-Methylbut-2-enoyl-CoA ⇌ (S)-3-Hydroxy-2-methylbutyryl-CoA | cytosol | 4.2.1.17 | WP_043846047.1 | -
3 hydroxyacyl CoA dehydrogenase  2 Methylacetoacetyl CoA | Nicotinamide adenine dinucleotide + (S)-3-Hydroxy-2-methylbutyryl-CoA ⇌ H+ + Nicotinamide adenine dinucleotide - reduced + 2-Methyl-3-acetoacetyl-CoA | cytosol | 1.1.1.35 | - | -
2-Methylacetyl-CoA thiolase | Coenzyme A + 2-Methyl-3-acetoacetyl-CoA → Acetyl-CoA + Propanoyl-CoA | cytosol | 2.3.1.9 | WP_043842893.1 | -

Genes: WP_043846047.1, WP_043842893.1

Subsystem: Valine, leucine and isoleucine degradation